Pentose phosphate pathway in Gardnerella vaginalis JCP7672
Subsystem of AGORA2 Gardnerella vaginalis JCP7672, a genome-scale metabolic model of Gardnerella vaginalis JCP7672, version 2.01. It holds 18 reactions and 18 genes.
Reactions are grouped by the subsystem they have in other AGORA2 strains.

reaction | equation | compartment | EC | gene rule | PMID
DRBK: Deoxyribokinase | ATP + 2-deoxy-D-ribose -> 2-deoxy-D-ribose 5-phosphate(2-) + ADP + proton | cytoplasm | 2.7.1.15 | HMPREF1575_RS01740 or HMPREF1575_RS03500 or HMPREF1575_RS05020 | -
DRPAr: 2-Deoxy-D-ribose-5-phosphate acetaldehyde-lyase | 2-deoxy-D-ribose 5-phosphate(2-) <-> Acetaldehyde + Glyceraldehyde 3-phosphate | cytoplasm | 4.1.2.4 | HMPREF1575_RS06250 | -
TALA: Transaldolase | Glyceraldehyde 3-phosphate + Sedoheptulose 7-phosphate <-> D-Erythrose 4-phosphate + D-Fructose 6-phosphate | cytoplasm | 2.2.1.2 | HMPREF1575_RS05870 | -
FBA3: Sedoheptulose 1,7-bisphosphate D-glyceraldehyde-3-phosphate-lyase | Sedoheptulose 1,7-bisphosphate <-> Dihydroxyacetone phosphate + D-Erythrose 4-phosphate | cytoplasm | 4.1.2.13 | HMPREF1575_RS00805 | -
G6PBDH: beta-D-Glucose-6-phosphateNADP+ 1-oxoreductase | beta-D-glucose 6-phosphate + Nicotinamide adenine dinucleotide phosphate <-> 6-phospho-D-glucono-1,5-lactone + proton + Nicotinamide adenine dinucleotide phosphate - reduced | cytoplasm | 1.1.1.49 | HMPREF1575_RS02270 | -
PGL: 6-Phosphogluconolactonase | 6-phospho-D-glucono-1,5-lactone + Water -> 6-Phospho-D-gluconate + proton | cytoplasm | 3.1.1.31 | HMPREF1575_RS02260 | -
GND: Phosphogluconate Dehydrogenase | 6-Phospho-D-gluconate + Nicotinamide adenine dinucleotide phosphate -> Carbon dioxide + Nicotinamide adenine dinucleotide phosphate - reduced + D-ribulose 5-phosphate(2-) | cytoplasm | 1.1.1.351, 1.1.1.44 | HMPREF1575_RS01525 or HMPREF1575_RS02255 | -
RPE: Ribulose 5-Phosphate 3-Epimerase | D-ribulose 5-phosphate(2-) <-> D-xylulose 5-phosphate(2-) | cytoplasm | 5.1.3.1 | HMPREF1575_RS03925 | -
XU5PG3PL: D-Xylulose 5-phosphate D-glyceraldehyde-3-phosphate-lyase | hydrogenphosphate + D-xylulose 5-phosphate(2-) -> Acetyl phosphate + Glyceraldehyde 3-phosphate + Water | cytoplasm | 4.1.2.22 | HMPREF1575_RS00540 | -
RPI: Ribose-5-Phosphate Isomerase | alpha-D-Ribose 5-phosphate <-> D-ribulose 5-phosphate(2-) | cytoplasm | 5.3.1.6 | HMPREF1575_RS00285 | -
GND2: phosphogluconate dehydrogenase, NAD-dependent | 6-Phospho-D-gluconate + Nicotinamide adenine dinucleotide -> Carbon dioxide + Nicotinamide adenine dinucleotide - reduced + D-ribulose 5-phosphate(2-) | cytoplasm | - | HMPREF1575_RS01525 or HMPREF1575_RS02255 | -
G6PDH2: glucose 6-phosphate dehydrogenase | D-Glucose 6-phosphate + Nicotinamide adenine dinucleotide phosphate -> 6-phospho-D-glucono-1,5-lactone + proton + Nicotinamide adenine dinucleotide phosphate - reduced | cytoplasm | - | HMPREF1575_RS02270 | -
GNK: gluconokinase | ATP + D-gluconate -> 6-Phospho-D-gluconate + ADP + proton | cytoplasm | 2.7.1.12 | HMPREF1575_RS01515 | -
RBK: Ribokinase | ATP + D-ribose -> ADP + proton + alpha-D-Ribose 5-phosphate | cytoplasm | 2.7.1.15 | HMPREF1575_RS05020 or HMPREF1575_RS03500 or HMPREF1575_RS01740 | -
PRPPS: Phosphoribosylpyrophosphate Synthetase | ATP + alpha-D-Ribose 5-phosphate <-> AMP + proton + 5-Phospho-alpha-D-ribose 1-diphosphate | cytoplasm | 2.7.6.1 | HMPREF1575_RS05015 or HMPREF1575_RS03685 | -
RBK_D: D-Ribulokinase | ATP + D-ribulose -> ADP + proton + D-ribulose 5-phosphate(2-) | cytoplasm | 2.7.1.47 | HMPREF1575_RS04630 | -
RBK_L1: L-ribulokinase (L-ribulose) | ATP + L-Ribulose -> ADP + proton + L-Ribulose 5-phosphate | cytoplasm | 2.7.1.16 | HMPREF1575_RS04630 | -
XYLK: Xylulokinase | ATP + D-xylulose -> ADP + proton + D-xylulose 5-phosphate(2-) | cytoplasm | 2.7.1.17 | HMPREF1575_RS02500 | -